Organism: Zea mays CML333
Source: MaizeGDB_E2P2_CML333 E2P2 pathway table (computationally predicted pathway/genome database)

Steps:
1. 4-coumarate + coenzyme A + ATP => (E)-4-coumaroyl-CoA + AMP + diphosphate (EC 6.2.1.12)
   enzyme: 4-coumarate--CoA ligase, encoded by Zm00026ab002390, Zm00026ab004390, Zm00026ab040100, Zm00026ab179690, Zm00026ab189820, Zm00026ab236150, Zm00026ab301860, Zm00026ab391820, Zm00026ab405660
2. 3 H+ + (E)-4-coumaroyl-CoA + 3 malonyl-CoA => naringenin chalcone + 3 CO2 + 4 coenzyme A (EC 2.3.1.74)
   enzyme: chalcone synthase, encoded by Zm00026ab045330, Zm00026ab113060, Zm00026ab115820, Zm00026ab199990, Zm00026ab200040, Zm00026ab223980
3. naringenin chalcone => (2S)-naringenin (EC 5.5.1.6)
   enzyme: chalcone isomerase, encoded by Zm00026ab062710, Zm00026ab107220, Zm00026ab165280, Zm00026ab195220, Zm00026ab214110, Zm00026ab259620, Zm00026ab376600
4. (2S)-naringenin + 2-oxoglutarate + dioxygen => (+)-dihydrokaempferol + succinate + CO2 (EC 1.14.11.9)
   enzyme: flavanone 3-dioxygenase, encoded by Zm00026ab001620, Zm00026ab021780, Zm00026ab038530, Zm00026ab041030, Zm00026ab051760, Zm00026ab067120, Zm00026ab067130, Zm00026ab067430, Zm00026ab072910, Zm00026ab177350, Zm00026ab202870, Zm00026ab221490, Zm00026ab258580, Zm00026ab284830, Zm00026ab434990
5. 4 H+ + (E)-4-coumaroyl-CoA + 3 malonyl-CoA + NADPH => isoliquiritigenin + 4 coenzyme A + 3 CO2 + NADP+ + H2O (EC 2.3.1.170)
   no enzyme is linked to this step in the database
   follows step 1

Genes (37): Zm00026ab002390, Zm00026ab004390, Zm00026ab040100, Zm00026ab179690, Zm00026ab189820, Zm00026ab236150, Zm00026ab301860, Zm00026ab391820, Zm00026ab405660, Zm00026ab045330, Zm00026ab113060, Zm00026ab115820, Zm00026ab199990, Zm00026ab200040, Zm00026ab223980, Zm00026ab062710, Zm00026ab107220, Zm00026ab165280, Zm00026ab195220, Zm00026ab214110, Zm00026ab259620, Zm00026ab376600, Zm00026ab001620, Zm00026ab021780, Zm00026ab038530, Zm00026ab041030, Zm00026ab051760, Zm00026ab067120, Zm00026ab067130, Zm00026ab067430, Zm00026ab072910, Zm00026ab177350, Zm00026ab202870, Zm00026ab221490, Zm00026ab258580, Zm00026ab284830, Zm00026ab434990

This is the pathway flavonoid biosynthesis

Identifier: PWY1F-FLAVSYN
Synonyms: flavonoid biosynthesis
Pathway class: Flavonoid Biosynthesis
Linked pathways: 4-coumarate -> phenylpropanoid biosynthesis, initial reactions; (+)-dihydrokaempferol -> flavonol biosynthesis -> leucopelargonidin and leucocyanidin biosynthesis
Evidence in the reference record: experimental
References: PMID 10536025

Summary (from the reference record of this pathway):
Flavonoids are secondary metabolites formed from phenylpropanoid and fatty acid derivatives and have important functions, acting as UV-B protectors [PMID 11724379], attractors of pollinators and seed dispersers, insect feeding attractors, anti-feedants, signal molecules in legume-rhizobium bacteria interactions [PMID 3738520], and fungicides. Flavonoids have also received a lot of attention due to their effect of human health. In some plant species, flavonoids are required for fertility, but this is not the case in Arabidopsis [PMID 8672888]. Biosynthesis is thought to occur in the cytoplasm through enzymes that are associated with the endoplasmatic reticulum membranes [PMID 3321063] where the enzymes form a large, macromolecular complex [PMID 10536025]. The structure of the major flavonoids in Arabidopsis have recently been described [PMID 10514319]. Under greenhouse conditions, only kaempferol glycosides accumulate in Arabidopsis. With higher UV exposure, quercetin metabolites can be detected as well [PMID 10514319]. Most flavonoids accumulate in the vacuole, the cuticular wax and in the cell wall [PMID 10975502]. Flavonoids constitute a relatively diverse family of aromatic molecules that are derived from Phenylalanine and malonyl-coenzyme A (CoA; via the fatty acidic pathway). [PMID 11402179] There are six major subgroups found in most higher plants: the chalcones, flavones, flavonols, flavandiols, anthocyanins, and condensed tannins (proanthocyanidins); a seventh group, the aurones, are not ubiquitos. Isoflavonoids are found mostly in legumes but also in a small number of non-legume plants and another specialized form of flavonoids, the phlobaphenes (monomers: 3-deoxyanthocyanins), have been detected in only a few species so far. Stilbenes, closely related to flavonoids, are synthesized by yet another group of unrelated species.
